Tricarboxylic acid cycle in Streptohalobacillus salinus

Class: Carbohydrate metabolism. Proteins placed by automatic annotation (unreviewed entries).

Sub-pathway: (S)-malate from fumarate
Step 1 of 1: fumarate hydratase (EC 4.2.1.2). Genes: fumC (DES38_101142, A0A2V3WHP2)
  (S)-malate = fumarate + H2O [RHEA:12460]

Sub-pathway: isocitrate from oxaloacetate
Step 1 of 2: citrate synthase (unknown stereospecificity) (EC 2.3.3.16); citrate (Si)-synthase (EC 2.3.3.1). Genes: DES38_1142 (A0A2V3W2L5)
  oxaloacetate + acetyl-CoA + H2O = citrate + CoA + H(+) [RHEA:16845]
Step 2 of 2: aconitate hydratase (EC 4.2.1.3). Genes: DES38_104300 (A0A2V3WFD2)
  citrate = D-threo-isocitrate [RHEA:10336]
